Organism: Burkholderia cepacia ATCC 25416, genome GCF_003546465.1 (Betaproteobacteria); 10 of 12 orthologous groups of one pathway present.

- CpaA, Flp/Tad pilus assembly peptidase CpaA/TadV (COG4960): DM41_RS15505 (WP_027787672.1, 166 aa), DM41_RS20245 (WP_027792726.1, 179 aa), DM41_RS34880 (WP_027791206.1, 157 aa)
- CpaB, Flp/Tad pilus assembly protein CpaB/RcpC (COG3745): DM41_RS15515 (WP_027787670.1, 303 aa), DM41_RS20235 (WP_027792724.1, 279 aa), DM41_RS34885 (WP_027791207.1, 339 aa)
- CpaC, Flp/Tad pilus assembly secretin CpaC/RcpA (COG4964): DM41_RS15520 (WP_027787669.1, 444 aa), DM41_RS20230 (WP_027792723.1, 651 aa), DM41_RS34890 (WP_021164088.1, 460 aa)
- CpaE, Flp/Tad pilus assembly ATPase CpaE/TadZ, contains N-terminal REC/TadZ_N domain (COG4963): DM41_RS15525 (WP_027787668.1, 426 aa), DM41_RS20205 (WP_027792718.1, 402 aa), DM41_RS34900 (WP_027791208.1, 407 aa)
- CpaF, Flp/Tad pilus assembly ATPase CpaF/TadA (COG4962): DM41_RS15530 (WP_027787667.1, 454 aa), DM41_RS20200 (WP_027792717.1, 455 aa), DM41_RS34905 (WP_027791209.1, 472 aa)
- Flp, Flp/Tad pilus pilin protein Flp (COG3847): DM41_RS15500 (WP_027787673.1, 56 aa), DM41_RS20255 (WP_021156632.1, 60 aa), DM41_RS20260 (WP_027792728.1, 63 aa)
- TadB, Flp/Tad pilus assembly platform protein TadB (COG4965): DM41_RS15535 (WP_027787666.1, 331 aa), DM41_RS20195 (WP_027792716.1, 325 aa), DM41_RS34910 (WP_027791210.1, 325 aa)
- TadC, Flp/Tad pilus assembly platform protein TadC (COG2064): DM41_RS15540 (WP_027787665.1, 336 aa), DM41_RS20190 (WP_027792715.1, 320 aa), DM41_RS34915 (WP_027791211.1, 314 aa)
- TadD, Flp/Tad pilus assembly pilotin TadD, contains TPR repeats (COG5010): DM41_RS04840 (WP_027789175.1, 554 aa), DM41_RS15545 (WP_027787664.1, 295 aa), DM41_RS31305 (WP_027790603.1, 472 aa), DM41_RS33575 (WP_027790998.1, 473 aa), DM41_RS34920 (WP_027791212.1, 289 aa)
- TadE, Flp/Tad pilus assembly protein TadE/TadG (TadG includes C-terminal von Willebrand factor A (vWFA) domain) (COG4961): DM41_RS15510 (WP_027787671.1, 156 aa), DM41_RS20210 (WP_027792719.1, 147 aa), DM41_RS20215 (WP_027792720.1, 177 aa), DM41_RS20220 (WP_027792721.1, 421 aa)
Not found in this genome: RcpB (COG6008), TadF (COG6007)

Pathway or system: Flp/Tad pili.
